MapMan bin: Nutrient uptake > nitrogen assimilation > ammonium assimilation
Species: Spirodela polyrhiza
Database: MapMan bin assignment (PLAZA 5.0)
Identifier: 25.1.4
Parent bin: Nutrient uptake > nitrogen assimilation
Child terms with annotated genes: Nutrient uptake > nitrogen assimilation > ammonium assimilation > glutamine synthetase activities (2); Nutrient uptake > nitrogen assimilation > ammonium assimilation > glutamate synthase activities (3)

Nutrient uptake > nitrogen assimilation > ammonium assimilation > glutamine synthetase activities (2):
Spipo15G0035800 Spipo3G0057500

Nutrient uptake > nitrogen assimilation > ammonium assimilation > glutamate synthase activities (3):
- Spipo26G0016900
- Spipo19G0013900
- Spipo3G0061400
